Coenzyme F0 biosynthesis in Mycolicibacterium doricum

Class: Cofactor biosynthesis. Proteins placed by automatic annotation (unreviewed entries).

Member: 5-amino-6-(D-ribitylamino)uracil--L-tyrosine 4-hydroxyphenyl transferase (EC 2.5.1.147); 7,8-didemethyl-8-hydroxy-5-deazariboflavin synthase (EC 4.3.1.32). Genes: fbiC (AWC01_06755, A0A1X1TF57)
  5-amino-6-(D-ribitylamino)uracil + L-tyrosine + S-adenosyl-L-methionine = 5-amino-5-(4-hydroxybenzyl)-6-(D-ribitylimino)-5,6-dihydrouracil + 2-iminoacetate + 5'-deoxyadenosine + L-methionine + H(+) [RHEA:55200]
  5-amino-5-(4-hydroxybenzyl)-6-(D-ribitylimino)-5,6-dihydrouracil + S-adenosyl-L-methionine = 7,8-didemethyl-8-hydroxy-5-deazariboflavin + 5'-deoxyadenosine + L-methionine + NH4(+) + H(+) [RHEA:55204]
